Pentose phosphate pathway in Alteribacter lacisalsi

Class: Carbohydrate degradation. Proteins placed by automatic annotation (unreviewed entries).

Sub-pathway: D-ribose 5-phosphate from D-ribulose 5-phosphate (non-oxidative stage)
Step 1 of 1: ribose-5-phosphate isomerase (EC 5.3.1.6). Genes: rpiA (CR205_18935, A0A2W0H1B8)
  aldehydo-D-ribose 5-phosphate = D-ribulose 5-phosphate [RHEA:14657]

Sub-pathway: D-glyceraldehyde 3-phosphate and beta-D-fructose 6-phosphate from D-ribose 5-phosphate and D-xylulose 5-phosphate (non-oxidative stage)
Step 2 of 3: transaldolase (EC 2.2.1.2). Genes: fsa (CR205_17225, A0A2W0HH35)
  D-sedoheptulose 7-phosphate + D-glyceraldehyde 3-phosphate = D-erythrose 4-phosphate + beta-D-fructose 6-phosphate [RHEA:17053]
